Pyruvate fermentation in Alkalispirochaeta americana

Class: Fermentation. Proteins placed by automatic annotation (unreviewed entries).

Sub-pathway: formate from pyruvate
Step 1 of 1: formate C-acetyltransferase (EC 2.3.1.54). Genes: SAMN05920897_10949 (A0A1N6SYV6)
  formate + acetyl-CoA = pyruvate + CoA [RHEA:11844]
